A KEGG organism pathway
Organism: Streptomyces scabiei (Prokaryotes > Bacteria > Actinomycetota > Streptomyces)
The steps and any description are KEGG's general ones. This genome's genes are matched to them by orthology.

Reactions
  UDP-glucose => UDP-glucuronate. UDP-glucose + H2O + 2 NAD+ <=> UDP-glucuronate + 2 NADH + 2 H+ (R00286, EC 1.1.1.22). Catalysed by UDPglucose 6-dehydrogenase: SCAB_40291, SCAB_54911.
  beta-D-Glucuronoside => D-Glucuronate. H2O + beta-D-Glucuronoside <=> D-Glucuronate + Alcohol (R01478, EC 3.2.1.31). Catalysed by beta-glucuronidase: SCAB_87461.
  L-Galactose => L-Galactono-1,4-lactone. L-Galactose + NAD+ <=> L-Galactono-1,4-lactone + NADH + H+ (R07675, EC 1.1.1.122). Catalysed by D-threo-aldose 1-dehydrogenase: SCAB_84341, SCAB_89101, SCAB_0501, SCAB_6581.
  D-Glucuronolactone <=> D-Glucarate. D-Glucuronolactone + NAD+ + 2 H2O <=> D-Glucarate + NADH + H+ (R02957, EC 1.2.1.3). Catalysed by aldehyde dehydrogenase (NAD+): SCAB_39931, SCAB_72631, SCAB_34751, SCAB_65401, SCAB_81101.
  D-Glucarate <=> 5-Dehydro-4-deoxy-D-glucarate. D-Glucarate <=> 5-Dehydro-4-deoxy-D-glucarate + H2O (R02752, EC 4.2.1.40). Catalysed by glucarate dehydratase: SCAB_61661, SCAB_82191.
  5-Dehydro-4-deoxy-D-glucarate <=> 2,5-Dioxopentanoate. 5-Dehydro-4-deoxy-D-glucarate <=> 2,5-Dioxopentanoate + H2O + CO2 (R02279, EC 4.2.1.41). Catalysed by 5-dehydro-4-deoxyglucarate dehydratase: SCAB_61671, SCAB_70381.
  2,5-Dioxopentanoate <=> 2-Oxoglutarate. 2,5-Dioxopentanoate + NADP+ + H2O <=> 2-Oxoglutarate + NADPH + H+ (R00264, EC 1.2.1.3). Catalysed by aldehyde dehydrogenase (NAD+): SCAB_39931, SCAB_72631, SCAB_34751, SCAB_65401, SCAB_81101.
  D-Glucarate <=> 2-Dehydro-3-deoxy-D-glucarate. D-Glucarate <=> 2-Dehydro-3-deoxy-D-glucarate + H2O (R08056, EC 4.2.1.40). Catalysed by glucarate dehydratase: SCAB_61661, SCAB_82191.
  D-Galacturonate => D-Galactaro-1,5-lactone. D-Galacturonate + NAD+ <=> D-Galactaro-1,5-lactone + NADH + H+ (R10841, EC 1.1.1.203). Catalysed by uronate dehydrogenase: SCAB_70371.

Compounds on the reference map, across all species
Pyruvate; 2-Oxoglutarate; UDP-glucose; Ascorbate; GDP-mannose; myo-Inositol; UDP-glucuronate; D-Glucuronate; D-Arabinose; D-Xylulose 5-phosphate; L-Arabinose; D-Galacturonate; 2,5-Dioxopentanoate; L-Arabinonate; D-Tagaturonate; UDP-D-galacturonate; 3-Dehydro-L-gulonate; D-Arabinono-1,4-lactone; 5-Dehydro-4-deoxy-D-glucarate; 2-Dehydro-3-deoxy-L-arabinonate; L-Gulonate; D-Glucarate; D-Arabinonate; D-Galactarate; L-Gulono-1,4-lactone; Monodehydroascorbate; L-Ribulose 5-phosphate; L-Arabinono-1,4-lactone; L-Galactono-1,4-lactone; 2-Hydroxy-3-oxopropanoate; Threonate; L-Galactose; GDP-L-galactose; D-Glucuronolactone; beta-D-Glucuronoside; 3-Dehydro-L-threonate; L-xylo-Hexulonolactone; L-Xylulose 5-phosphate; 2-Dehydro-3-deoxy-D-xylonate; 2-Dehydro-3-deoxy-D-glucarate; 1-Phospho-alpha-D-galacturonate; (4R,5S)-4,5,6-Trihydroxy-2,3-dioxohexanoate; D-Glucuronate 1-phosphate; L-Xylonate; L-Lyxonate; Dehydroascorbate; Dehydro-D-arabinono-1,4-lactone; 3-Dehydro-L-gulonate 6-phosphate; L-Gulose; L-Gulose 1-phosphate; GDP-L-gulose; beta-L-Galactose 1-phosphate; L-Galactonate; L-Ascorbate 6-phosphate; D-Galactaro-1,5-lactone; D-Galactaro-1,4-lactone; L-Galactono-1,5-lactone

This pathway is Ascorbate and aldarate metabolism - Streptomyces scabiei.
KEGG pathway scb00053
Class: Metabolism > Carbohydrate metabolism

Related pathways
  Citrate cycle (TCA cycle); Pentose and glucuronate interconversions; Fructose and mannose metabolism; Amino sugar and nucleotide sugar metabolism; Glyoxylate and dicarboxylate metabolism
